Nitrate reduction (assimilation) in Photobacterium galatheae

Class: Nitrogen metabolism. Proteins placed by automatic annotation (unreviewed entries).

Other members. Genes: EA58_20550 (A0A066RR30)
